# Sphingolipid metabolism - Methylosinus sporium
KEGG pathway mspr00600
Organism: Methylosinus sporium (Prokaryotes > Bacteria > Alphaproteobacteria > Methylosinus)
Genes are placed on KEGG's reference pathway by orthology. The organism may not use every step.
Only part of this genome's gene assignments is listed here.
Class: Metabolism > Lipid metabolism

Reactions:
  N-Acylsphingosine => Glucosylceramide. UDP-glucose + N-Acylsphingosine <=> UDP + Glucosylceramide (R01497, EC 2.4.1.80). Catalysed by ceramide glucosyltransferase: MSP5_002259.
